MapMan bin: Protein homeostasis > proteolysis > serine-type peptidase activities > S8-class protease (subtilisin) families > protease (SBT1)
Species: Eucalyptus grandis
Database: MapMan bin assignment (PLAZA 5.0)
Identifier: 19.4.2.1.1
Parent bin: Protein homeostasis > proteolysis > serine-type peptidase activities > S8-class protease (subtilisin) families

Genes assigned to this bin (21):
LOC104447881, LOC104422976, Eucgr.C03325, LOC104436406, LOC104437992, LOC104419523, LOC104457384, LOC104418558, LOC104418932, LOC104449401, LOC104439001, LOC104453190, LOC104447824, Eucgr.L03290, LOC104444291, Eucgr.C00799, LOC104455320, LOC104457378, LOC104447883, LOC104447882, LOC104416008
